Coenzyme F0 biosynthesis in Streptomyces venezuelae ATCC 10712

Class: Cofactor biosynthesis. Proteins placed by automatic annotation (unreviewed entries).

Member: 5-amino-6-(D-ribitylamino)uracil--L-tyrosine 4-hydroxyphenyl transferase (EC 2.5.1.147); 7,8-didemethyl-8-hydroxy-5-deazariboflavin synthase (EC 4.3.1.32). Genes: SVEN_3084 (F2R7T5)
  5-amino-6-(D-ribitylamino)uracil + L-tyrosine + S-adenosyl-L-methionine = 5-amino-5-(4-hydroxybenzyl)-6-(D-ribitylimino)-5,6-dihydrouracil + 2-iminoacetate + 5'-deoxyadenosine + L-methionine + H(+) [RHEA:55200]
  5-amino-5-(4-hydroxybenzyl)-6-(D-ribitylimino)-5,6-dihydrouracil + S-adenosyl-L-methionine = 7,8-didemethyl-8-hydroxy-5-deazariboflavin + 5'-deoxyadenosine + L-methionine + NH4(+) + H(+) [RHEA:55204]
